Erythritol degradation in Allostella humosa

Class: Carbohydrate metabolism. Proteins placed by automatic annotation (unreviewed entries).

Member: L-erythrulose-1-phosphate isomerase (EC 5.3.1.33). Genes: tpiA (EDC65_0810, A0A3N1MDK3)
  L-erythrulose 1-phosphate = D-erythrulose 4-phosphate [RHEA:49588]
